A KEGG organism pathway
Organism: Micromonas commoda (Eukaryotes > Plants > Green algae > Mamiellophyceae)
Projected from a reference pathway through KEGG orthologs, so not all of it need apply to this organism.

## Reaction sequence 1
1) IMP => Xanthosine 5'-phosphate. IMP + NAD+ + H2O <=> Xanthosine 5'-phosphate + NADH + H+ (R01130, EC 1.1.1.205). Catalysed by IMP dehydrogenase: MICPUN_107152.
2) Xanthosine 5'-phosphate => GMP. ATP + Xanthosine 5'-phosphate + Ammonia <=> AMP + Diphosphate + GMP (R01230, EC 6.3.5.2). Catalysed by GMP synthase (glutamine-hydrolysing): MICPUN_64504. Alternatively: ATP + Xanthosine 5'-phosphate + L-Glutamine + H2O <=> AMP + Diphosphate + GMP + L-Glutamate (R01231, EC 6.3.5.2). Catalysed by GMP synthase (glutamine-hydrolysing): MICPUN_64504.
3) GMP <=> GDP. ATP + GMP <=> ADP + GDP (R00332, EC 2.7.4.8). Catalysed by guanylate kinase: MICPUN_71493, MICPUN_86605.
4) GDP <=> GTP. ATP + GDP <=> ADP + GTP (R00330, EC 2.7.4.6). Catalysed by nucleoside-diphosphate kinase: MICPUN_88956, MICPUN_92159, MICPUN_98189.

## Reaction sequence 2
1) ADP => dADP. dADP + Thioredoxin disulfide + H2O <=> Thioredoxin + ADP (R02017, EC 1.17.4.1). Catalysed by ribonucleoside-diphosphate reductase subunit M1: MICPUN_93299; ribonucleoside-diphosphate reductase subunit M2: MICPUN_91276, MICPUN_94589.
2) dADP <=> dATP. ATP + dADP <=> ADP + dATP (R01137, EC 2.7.4.6). Catalysed by nucleoside-diphosphate kinase: MICPUN_88956, MICPUN_92159, MICPUN_98189.
3) New starting compound: GDP => dGDP. dGDP + Thioredoxin disulfide + H2O <=> GDP + Thioredoxin (R02019, EC 1.17.4.1). Catalysed by ribonucleoside-diphosphate reductase subunit M1: MICPUN_93299; ribonucleoside-diphosphate reductase subunit M2: MICPUN_91276, MICPUN_94589.
4) dGDP <=> dGTP. ATP + dGDP <=> ADP + dGTP (R01857, EC 2.7.4.6). Catalysed by nucleoside-diphosphate kinase: MICPUN_88956, MICPUN_92159, MICPUN_98189.
5) New starting compound: CDP => dCDP. dCDP + Thioredoxin disulfide + H2O <=> Thioredoxin + CDP (R02024, EC 1.17.4.1). Catalysed by ribonucleoside-diphosphate reductase subunit M1: MICPUN_93299; ribonucleoside-diphosphate reductase subunit M2: MICPUN_91276, MICPUN_94589.
6) dCDP => dCTP. ATP + dCDP <=> ADP + dCTP (R02326, EC 2.7.4.6). Catalysed by nucleoside-diphosphate kinase: MICPUN_88956, MICPUN_92159, MICPUN_98189.
7) New starting compound: UDP => dUDP. dUDP + Thioredoxin disulfide + H2O <=> Thioredoxin + UDP (R02018, EC 1.17.4.1). Catalysed by ribonucleoside-diphosphate reductase subunit M1: MICPUN_93299; ribonucleoside-diphosphate reductase subunit M2: MICPUN_91276, MICPUN_94589.
8) dUDP => dUTP. ATP + dUDP <=> ADP + dUTP (R02331, EC 2.7.4.6). Catalysed by nucleoside-diphosphate kinase: MICPUN_88956, MICPUN_92159, MICPUN_98189.

## Reaction sequence 3 (genes listed for only part of it)
1) 5-Phospho-alpha-D-ribose 1-diphosphate + L-Glutamine => 5-Phosphoribosylamine. Reaction R01072. No gene is listed for this step.
2) 5-Phosphoribosylamine => 5'-Phosphoribosylglycinamide. ATP + 5-Phosphoribosylamine + Glycine <=> ADP + Orthophosphate + 5'-Phosphoribosylglycinamide (R04144, EC 6.3.4.13). Catalysed by phosphoribosylamine---glycine ligase: MICPUN_106946.
3) 5'-Phosphoribosylglycinamide => 5'-Phosphoribosyl-N-formylglycinamide. 10-Formyltetrahydrofolate + 5'-Phosphoribosylglycinamide <=> Tetrahydrofolate + 5'-Phosphoribosyl-N-formylglycinamide (R04325, EC 2.1.2.2). Catalysed by phosphoribosylglycinamide formyltransferase: MICPUN_55714.
4) 5'-Phosphoribosyl-N-formylglycinamide => 2-(Formamido)-N1-(5'-phosphoribosyl)acetamidine. ATP + 5'-Phosphoribosyl-N-formylglycinamide + L-Glutamine + H2O <=> ADP + Orthophosphate + 2-(Formamido)-N1-(5'-phosphoribosyl)acetamidine + L-Glutamate (R04463, EC 6.3.5.3). Catalysed by phosphoribosylformylglycinamidine synthase: MICPUN_97720.
5) 2-(Formamido)-N1-(5'-phosphoribosyl)acetamidine => Aminoimidazole ribotide. Reaction R04208. No gene is listed for this step.
6) Aminoimidazole ribotide => 5-Carboxyamino-1-(5-phospho-D-ribosyl)imidazole. Reaction R07404. No gene is listed for this step.
7) 5-Carboxyamino-1-(5-phospho-D-ribosyl)imidazole <=> 1-(5-Phospho-D-ribosyl)-5-amino-4-imidazolecarboxylate. Reaction R07405. No gene is listed for this step.
  Alternative to steps 6-7: Aminoimidazole ribotide <=> 1-(5-Phospho-D-ribosyl)-5-amino-4-imidazolecarboxylate. 1-(5-Phospho-D-ribosyl)-5-amino-4-imidazolecarboxylate <=> Aminoimidazole ribotide + CO2 (R04209, EC 4.1.1.21). Catalysed by phosphoribosylaminoimidazole carboxylase: MICPUN_98347.
8) 1-(5-Phospho-D-ribosyl)-5-amino-4-imidazolecarboxylate <=> 1-(5'-Phosphoribosyl)-5-amino-4-(N-succinocarboxamide)-imidazole. ATP + 1-(5-Phospho-D-ribosyl)-5-amino-4-imidazolecarboxylate + L-Aspartate <=> ADP + Orthophosphate + 1-(5'-Phosphoribosyl)-5-amino-4-(N-succinocarboxamide)-imidazole (R04591, EC 6.3.2.6). Catalysed by phosphoribosylaminoimidazole-succinocarboxamide synthase: MICPUN_63787.
9) 1-(5'-Phosphoribosyl)-5-amino-4-(N-succinocarboxamide)-imidazole <=> 1-(5'-Phosphoribosyl)-5-amino-4-imidazolecarboxamide. Reaction R04559. No gene is listed for this step.
10) 1-(5'-Phosphoribosyl)-5-amino-4-imidazolecarboxamide => 1-(5'-Phosphoribosyl)-5-formamido-4-imidazolecarboxamide. 10-Formyltetrahydrofolate + 1-(5'-Phosphoribosyl)-5-amino-4-imidazolecarboxamide <=> Tetrahydrofolate + 1-(5'-Phosphoribosyl)-5-formamido-4-imidazolecarboxamide (R04560, EC 2.1.2.3). Catalysed by phosphoribosylaminoimidazolecarboxamide formyltransferase / IMP cyclohydrolase: MICPUN_102516.
11) 1-(5'-Phosphoribosyl)-5-formamido-4-imidazolecarboxamide <=> IMP. IMP + H2O <=> 1-(5'-Phosphoribosyl)-5-formamido-4-imidazolecarboxamide (R01127, EC 3.5.4.10). Catalysed by phosphoribosylaminoimidazolecarboxamide formyltransferase / IMP cyclohydrolase: MICPUN_102516.

## Reaction sequence 4 (genes listed for only part of it)
1) AMP => IMP. AMP + H2O <=> IMP + Ammonia (R00181, EC 3.5.4.6). Catalysed by AMP deaminase: MICPUN_98107.
2) IMP => Inosine. IMP + H2O <=> Inosine + Orthophosphate (R01126, EC 3.1.3.5, 3.1.3.99, 3.1.3.-). Catalysed by 5'/3'-nucleotidase: MICPUN_106294; IMP and pyridine-specific 5'-nucleotidase: MICPUN_107875.
3) From the substrate of step 1: AMP => Adenosine. AMP + H2O <=> Adenosine + Orthophosphate (R00183, EC 3.1.3.5). Catalysed by 5'/3'-nucleotidase: MICPUN_106294.
4) Adenosine => Inosine. Reaction R01560. No gene is listed for this step.
5) Inosine <=> Hypoxanthine. Reaction R01863. No gene is listed for this step.
6) Hypoxanthine => Xanthine. Hypoxanthine + NAD+ + H2O <=> Xanthine + NADH + H+ (R01768, EC 1.17.1.4). Catalysed by xanthine dehydrogenase/oxidase: MICPUN_83794. Alternatively: Hypoxanthine + Oxygen + H2O <=> Xanthine + Hydrogen peroxide (R01769, EC 1.17.3.2). Catalysed by xanthine dehydrogenase/oxidase: MICPUN_83794.
7) Xanthine => Urate. Xanthine + NAD+ + H2O <=> Urate + NADH + H+ (R02103, EC 1.17.1.4). Catalysed by xanthine dehydrogenase/oxidase: MICPUN_83794. Alternatively: Xanthine + H2O + Oxygen <=> Urate + Hydrogen peroxide (R02107, EC 1.17.3.2). Catalysed by xanthine dehydrogenase/oxidase: MICPUN_83794.

## Reaction sequence 5 (genes listed for only part of it)
1) Xanthine => Urate. Reaction R02103 (MICPUN_83794), as in step 7 of reaction sequence 4. Alternatively: Reaction R02107 (MICPUN_83794), as in step 7 of reaction sequence 4.
2) Urate => 5-Hydroxyisourate. Urate + Oxygen + H2O <=> 5-Hydroxyisourate + Hydrogen peroxide (R02106, EC 1.7.3.3). Catalysed by urate oxidase: MICPUN_64532.
3) 5-Hydroxyisourate => 5-Hydroxy-2-oxo-4-ureido-2,5-dihydro-1H-imidazole-5-carboxylate. 5-Hydroxyisourate + H2O <=> 5-Hydroxy-2-oxo-4-ureido-2,5-dihydro-1H-imidazole-5-carboxylate (R06601, EC 3.5.2.17). Catalysed by 5-hydroxyisourate hydrolase: MICPUN_108340; 5-hydroxyisourate hydrolase / 2-oxo-4-hydroxy-4-carboxy-5-ureidoimidazoline decarboxylase: MICPUN_81179.
4) 5-Hydroxy-2-oxo-4-ureido-2,5-dihydro-1H-imidazole-5-carboxylate => (S)-Allantoin. 5-Hydroxy-2-oxo-4-ureido-2,5-dihydro-1H-imidazole-5-carboxylate <=> (S)-Allantoin + CO2 (R06604, EC 4.1.1.97). Catalysed by 5-hydroxyisourate hydrolase / 2-oxo-4-hydroxy-4-carboxy-5-ureidoimidazoline decarboxylase: MICPUN_81179.
5) (S)-Allantoin <=> Allantoate. (S)-Allantoin + H2O <=> Allantoate (R02425, EC 3.5.2.5). Catalysed by allantoinase: MICPUN_97103.
6) Allantoate <=> Urea. Reaction R02422. No gene is listed for this step.

## Reaction sequence 6 (genes listed for only part of it)
1) IMP => N6-(1,2-Dicarboxyethyl)-AMP. GTP + IMP + L-Aspartate <=> GDP + Orthophosphate + N6-(1,2-Dicarboxyethyl)-AMP (R01135, EC 6.3.4.4). Catalysed by adenylosuccinate synthase: MICPUN_97107.
2) N6-(1,2-Dicarboxyethyl)-AMP => AMP. Reaction R01083. No gene is listed for this step.
3) AMP <=> ADP. ATP + AMP <=> 2 ADP (R00127, EC 2.7.4.3). Catalysed by adenylate kinase: MICPUN_100607, MICPUN_108164, MICPUN_58071, MICPUN_59209, MICPUN_72851, MICPUN_86671, MICPUN_91735; adenylate kinase: MICPUN_77463.
4) ADP <=> ATP. ATP + NDP <=> ADP + Nucleoside triphosphate (R00331, EC 2.7.4.6). Catalysed by nucleoside-diphosphate kinase: MICPUN_88956, MICPUN_92159, MICPUN_98189.

## Further reactions
  GMP => Guanosine. GMP + H2O <=> Guanosine + Orthophosphate (R01227, EC 3.1.3.5). Catalysed by 5'/3'-nucleotidase: MICPUN_106294.
  D-Ribose 5-phosphate => 5-Phospho-alpha-D-ribose 1-diphosphate. ATP + D-Ribose 5-phosphate <=> AMP + 5-Phospho-alpha-D-ribose 1-diphosphate (R01049, EC 2.7.6.1). Catalysed by ribose-phosphate pyrophosphokinase: MICPUN_83316.
  1-(5'-Phosphoribosyl)-5-amino-4-imidazolecarboxamide <=> 5-Amino-4-imidazolecarboxyamide. 1-(5'-Phosphoribosyl)-5-amino-4-imidazolecarboxamide + Diphosphate <=> 5-Amino-4-imidazolecarboxyamide + 5-Phospho-alpha-D-ribose 1-diphosphate (R04378, EC 2.4.2.7). Catalysed by adenine phosphoribosyltransferase: MICPUN_98140.
  Hypoxanthine => IMP. IMP + Diphosphate <=> Hypoxanthine + 5-Phospho-alpha-D-ribose 1-diphosphate (R01132, EC 2.4.2.8). Catalysed by hypoxanthine phosphoribosyltransferase: HPT (MICPUN_107405).
  dAMP <=> dADP. ATP + dAMP <=> ADP + dADP (R01547, EC 2.7.4.3). Catalysed by adenylate kinase: MICPUN_100607, MICPUN_108164, MICPUN_58071, MICPUN_59209, MICPUN_72851, MICPUN_86671, MICPUN_91735; adenylate kinase: MICPUN_77463.
  dAMP <=> Deoxyadenosine. dAMP + H2O <=> Deoxyadenosine + Orthophosphate (R02088, EC 3.1.3.5, 3.1.3.89). Catalysed by 5'/3'-nucleotidase: MICPUN_106294; 5'-deoxynucleotidase: MICPUN_72031.
  Adenine => 8-Hydroxyadenine. Adenine + NAD+ + H2O <=> 8-Hydroxyadenine + NADH + H+ (R12987, EC 1.17.1.4). Catalysed by xanthine dehydrogenase/oxidase: MICPUN_83794.
  8-Hydroxyadenine => 2,8-Dihydroxyadenine. 8-Hydroxyadenine + NAD+ + H2O <=> 2,8-Dihydroxyadenine + NADH + H+ (R12988, EC 1.17.1.4). Catalysed by xanthine dehydrogenase/oxidase: MICPUN_83794.
  8-Hydroxyadenine => 2,8-Dihydroxyadenine. 8-Hydroxyadenine + H2O + Oxygen <=> 2,8-Dihydroxyadenine + Hydrogen peroxide (R12990, EC 1.17.3.2). Catalysed by xanthine dehydrogenase/oxidase: MICPUN_83794.
  Adenine => 8-Hydroxyadenine. Adenine + H2O + Oxygen <=> 8-Hydroxyadenine + Hydrogen peroxide (R12989, EC 1.17.3.2). Catalysed by xanthine dehydrogenase/oxidase: MICPUN_83794.
  AMP <=> Adenine. AMP + Diphosphate <=> Adenine + 5-Phospho-alpha-D-ribose 1-diphosphate (R00190, EC 2.4.2.7). Catalysed by adenine phosphoribosyltransferase: MICPUN_98140.
  Adenosine <=> AMP. ATP + Adenosine <=> ADP + AMP (R00185, EC 2.7.1.20). Catalysed by adenosine kinase: MICPUN_59820.
  Xanthine => Xanthosine 5'-phosphate. Xanthosine 5'-phosphate + Diphosphate <=> Xanthine + 5-Phospho-alpha-D-ribose 1-diphosphate (R02142, EC 2.4.2.8). Catalysed by hypoxanthine phosphoribosyltransferase: HPT.
  Xanthosine 5'-phosphate => Xanthosine. Xanthosine 5'-phosphate + H2O <=> Xanthosine + Orthophosphate (R02719, EC 3.1.3.5). Catalysed by 5'/3'-nucleotidase: MICPUN_106294.
  Allantoate => (S)-Ureidoglycine. Allantoate + H2O <=> (S)-Ureidoglycine + Ammonia + CO2 (R02423, EC 3.5.3.9). Catalysed by allantoate deiminase: MICPUN_55157.
  (S)-Ureidoglycine => (S)-Ureidoglycolate. (S)-Ureidoglycine + H2O <=> (S)-Ureidoglycolate + Ammonia (R05554, EC 3.5.3.26). Catalysed by (S)-ureidoglycine aminohydrolase: MICPUN_71152, MICPUN_97304.
  (S)-Ureidoglycolate <=> Ammonia + CO2 + Glyoxylate. (S)-Ureidoglycolate + H2O <=> Glyoxylate + 2 Ammonia + CO2 (R00469, EC 3.5.1.116). Catalysed by ureidoglycolate amidohydrolase: MICPUN_93279.
  Urea => HCO3- + Ammonia. Urea + 2 H2O <=> HCO3- + 2 Ammonia (R13420, EC 3.5.1.5). Catalysed by urease: MICPUN_85922.
  ADP => AMP. ADP + H2O <=> AMP + Orthophosphate (R00122, EC 3.6.1.5). Catalysed by apyrase: MICPUN_87507; apyrase: MICPUN_84198.
  ATP => ADP. ATP + H2O <=> ADP + Orthophosphate (R00086, EC 3.6.1.5). Catalysed by apyrase: MICPUN_87507; apyrase: MICPUN_84198.
  3',5'-Cyclic AMP => AMP. 3',5'-Cyclic AMP + H2O <=> AMP (R00191, EC 3.1.4.53). Catalysed by cAMP-specific phosphodiesterase 4: MICPUN_60326, MICPUN_63660, MICPUN_99073, MICPUN_99195.
  Guanine => GMP. GMP + Diphosphate <=> Guanine + 5-Phospho-alpha-D-ribose 1-diphosphate (R01229, EC 2.4.2.8). Catalysed by hypoxanthine phosphoribosyltransferase: HPT.
  GDP => GMP. GDP + H2O <=> GMP + Orthophosphate (R00328, EC 3.6.1.5). Catalysed by apyrase: MICPUN_87507; apyrase: MICPUN_84198.
  dGTP => dGMP. dGTP + H2O <=> dGMP + Diphosphate (R01855, EC 3.6.1.-). Catalysed by XTP/dITP diphosphohydrolase: MICPUN_61716, MICPUN_87659.
  dGMP <=> Deoxyguanosine. dGMP + H2O <=> Deoxyguanosine + Orthophosphate (R01968, EC 3.1.3.5, 3.1.3.89). Catalysed by 5'/3'-nucleotidase: MICPUN_106294; 5'-deoxynucleotidase: MICPUN_72031.
  dGMP <=> dGDP. ATP + dGMP <=> ADP + dGDP (R02090, EC 2.7.4.8). Catalysed by guanylate kinase: MICPUN_71493, MICPUN_86605.
  dZMP => dZDP. dZMP + ATP <=> dZDP + ADP (R12852, EC 2.7.4.8). Catalysed by guanylate kinase: MICPUN_71493, MICPUN_86605.
  dZDP => dZTP. dZDP + ATP <=> dZTP + ADP (R12853, EC 2.7.4.6). Catalysed by nucleoside-diphosphate kinase: MICPUN_88956, MICPUN_92159, MICPUN_98189.
  GTP => GDP. GTP + H2O <=> GDP + Orthophosphate (R00335, EC 3.6.1.5). Catalysed by apyrase: MICPUN_87507; apyrase: MICPUN_84198.
  GTP => Guanosine 3'-diphosphate 5'-triphosphate. ATP + GTP <=> AMP + Guanosine 3'-diphosphate 5'-triphosphate (R00429, EC 2.7.6.5). Catalysed by GTP pyrophosphokinase: MICPUN_53513, MICPUN_57757, MICPUN_65858.
  Guanosine 3'-diphosphate 5'-triphosphate <=> Guanosine 3',5'-bis(diphosphate). Guanosine 3'-diphosphate 5'-triphosphate + H2O <=> Guanosine 3',5'-bis(diphosphate) + Orthophosphate (R03409, EC 3.6.1.11). Catalysed by exopolyphosphatase: MICPUN_64054.
  GTP => 3',5'-Cyclic GMP. GTP <=> 3',5'-Cyclic GMP + Diphosphate (R00434, EC 4.6.1.2). Catalysed by guanylate cyclase: MICPUN_50423.
  3',5'-Cyclic GMP => GMP. 3',5'-Cyclic GMP + H2O <=> GMP (R01234, EC 3.1.4.17, 3.1.4.35). Catalysed by retinal rod rhodopsin-sensitive cGMP 3',5'-cyclic phosphodiesterase subunit delta: MICPUN_61543.
  P1,P3-Bis(5'-adenosyl) triphosphate => ADP. P1,P3-Bis(5'-adenosyl) triphosphate + H2O <=> ADP + AMP (R00187, EC 3.6.1.29). Catalysed by bis(5'-adenosyl)-triphosphatase: MICPUN_89181.
  ITP => IDP. ITP + H2O <=> IDP + Orthophosphate (R00719, EC 3.6.1.5). Catalysed by apyrase: MICPUN_87507; apyrase: MICPUN_84198.
  IDP <=> ITP. ATP + IDP <=> ADP + ITP (R00722, EC 2.7.4.6). Catalysed by nucleoside-diphosphate kinase: MICPUN_88956, MICPUN_92159, MICPUN_98189.
  ITP => IMP. ITP + H2O <=> IMP + Diphosphate (R00720, EC 3.6.1.66). Catalysed by XTP/dITP diphosphohydrolase: MICPUN_61716, MICPUN_87659.
  IDP => IMP. IDP + H2O <=> IMP + Orthophosphate (R00961, EC 3.6.1.5). Catalysed by apyrase: MICPUN_87507; apyrase: MICPUN_84198.
  ADP-ribose => D-Ribose 5-phosphate. ADP-ribose + H2O <=> AMP + D-Ribose 5-phosphate (R01054, EC 3.6.1.13, 3.6.1.53). Catalysed by manganese-dependent ADP-ribose/CDP-alcohol diphosphatase: MICPUN_60963, MICPUN_88004.
  alpha-D-Ribose 1-phosphate <=> D-Ribose 5-phosphate (R01057, EC 5.4.2.2). Catalysed by phosphoglucomutase: PGM (MICPUN_112722).
  XTP => Xanthosine 5'-phosphate. XTP + H2O <=> Xanthosine 5'-phosphate + Diphosphate (R02720, EC 3.6.1.66). Catalysed by XTP/dITP diphosphohydrolase: MICPUN_61716, MICPUN_87659.
  dIDP <=> dITP. ATP + dIDP <=> ADP + dITP (R03530, EC 2.7.4.6). Catalysed by nucleoside-diphosphate kinase: MICPUN_88956, MICPUN_92159, MICPUN_98189.
  dITP => 2'-Deoxyinosine 5'-phosphate. dITP + H2O <=> 2'-Deoxyinosine 5'-phosphate + Diphosphate (R03531, EC 3.6.1.66). Catalysed by XTP/dITP diphosphohydrolase: MICPUN_61716, MICPUN_87659.
  3'-AMP => Adenosine. 3'-AMP + H2O <=> Adenosine + Orthophosphate (R01562, EC 3.1.3.6). Catalysed by 5'/3'-nucleotidase: MICPUN_106294.
  Guanosine 3'-phosphate => Guanosine. Guanosine 3'-phosphate + H2O <=> Guanosine + Orthophosphate (R02148, EC 3.1.3.6). Catalysed by 5'/3'-nucleotidase: MICPUN_106294.
  Sulfate => Adenylyl sulfate. ATP + Sulfate <=> Diphosphate + Adenylyl sulfate (R00529, EC 2.7.7.4). Catalysed by sulfate adenylyltransferase: MICPUN_97880.
  Adenylyl sulfate => 3'-Phosphoadenylyl sulfate. ATP + Adenylyl sulfate <=> ADP + 3'-Phosphoadenylyl sulfate (R00509, EC 2.7.1.25). Catalysed by adenylylsulfate kinase: MICPUN_54830.

The pathway described above: Purine metabolism - Micromonas commoda
KEGG pathway mis00230
Class: Metabolism > Nucleotide metabolism

## Modules complete in this genome
  Guanine ribonucleotide biosynthesis, IMP => GDP,GTP (M00050)
  Deoxyribonucleotide biosynthesis, ADP/GDP/CDP/UDP => dATP/dGTP/dCTP/dUTP (M00053)
  PRPP biosynthesis, ribose-5P => PRPP (M00005)
